luteolin biosynthesis

Organism: Trifolium pratense
Source: RedcloverCyc enzyme list, placed on PMN pathways by enzyme name (computationally predicted pathway/genome database)

Identifier: PWY-5060
Pathway class: Flavone Biosynthesis
Linked pathways: (2S)-naringenin -> flavonoid biosynthesis
Evidence in the reference record: experimental
References: PMID 10652133, 3738520, 11130659, 11516175, 16137727, 2221917, 12782296, 11773526

Summary (from the reference record of this pathway):
General background: Flavones such as apigenin and luteolin represent one of the most abundant and important subclasses of the 9000 flavonoids described so far [PMID 10652133]. Flavones belong to the most widespread compounds in plants and have been found in all major land-plant lineages. The biosynthesis of flavones has been studied intensively because of their contribution to unique physiological and developmental processes in plants. Luteolin has a defined role as a signalling molecule involved in the induction and expression of nodulation genes [PMID 3738520]. Flavones in general have been demonstrated to be significantly involved in the evolvement of the preferred attractant for bee pollinators, i.e. blue flower colours which are restricted to the higher developed angiosperm plant families [PMID 11130659]. In addition, flavones possess antioxidative activity [PMID 11516175] frequently employed in the prevention of cancer and coronary heart disease [PMID 16137727]. About the pathway: The oxidation of flavanones to flavones is catalyzed by flavone synthases introducing a double bound between the C atoms 2 and 3 of the C-ring. Interestingly, the biosynthesis of flavone is carried out by two completely different flavone synthases, i.e. flavone synthase I (EC 1.14.11.22) and flavone synthase II. While flavone synthase II (FNS II), a membrane bound cytochrome P450 dependent monooxygenase is found in many plant families the soluble dioxygenase flavone synthase I (FNS I) has only been isolated from members of the Apiacea family to date [PMID 2221917]. FNS I belongs to the family of 2-oxoglutarate-dependent dioxygenases which are involved in many different metabolic processes of plants, bacteria, fungi and animals [PMID 11516175]. Among the five 2-oxoglutarate-dependent enzymes involved in flavonoid biosynthesis (compare flavonol biosynthesis) FNS I is considered highly pathway specific because of its distinct substrate specificity [PMID 12782296]. The flavone synthases I and II catalyze the 2,3-desaturation of the flavanone in one step, i.e. the formation of apigenin from naringnin and luteollin from eriodictyol, respectively (this pathway). Although it had been suggested that FSN I may catalyze a sequential C3 hydroxylation and dehydration a vicinal desaturation without the release of a free intermediate was experimentally verified [PMID 12782296]. The formation of the dihydroxylated B-ring compound luteolin requires an additional hydroxylation step carried out by the cytochrome P450 dependent monooxygenase flavonoid 3'(β)-hydroxylase [PMID 11773526]. The two possible routes leading to luteolin (via eridictyol or apigenin) are displayed in this pathway.

Steps:
1. (2S)-naringenin + 2-oxoglutarate + dioxygen => apigenin + succinate + CO2 + H2O + H+ (EC 1.14.11.22; RXN-7686)
   no enzyme is linked to this step in the database
2. (2S)-naringenin + dioxygen + NADPH => apigenin + NADP+ + 2 H2O (EC 1.14.13; RXN-7650)
   enzyme: apigenin synthase, encoded by TP57577_TGAC_V2_GENE1057
3. apigenin + a reduced [NADPH-hemoprotein reductase] + dioxygen => luteolin + an oxidized [NADPH-hemoprotein reductase] + H2O (EC 1.14.14.82; RXN66-587)
   no enzyme is linked to this step in the database
   follows step 1
4. (2S)-naringenin + dioxygen + NADPH => (2S)-eriodictyol + NADP+ + H2O (EC 1.14.14.82; RXN-7652)
   enzyme: flavonoid 3'-monooxygenase, encoded by TP57577_TGAC_V2_GENE40529, TP57577_TGAC_V2_GENE15898, TP57577_TGAC_V2_GENE2040, TP57577_TGAC_V2_GENE31145, TP57577_TGAC_V2_GENE12148, TP57577_TGAC_V2_GENE13828, TP57577_TGAC_V2_GENE12269, TP57577_TGAC_V2_GENE12272, TP57577_TGAC_V2_GENE12214, TP57577_TGAC_V2_GENE13827
5. (2S)-eriodictyol + 2-oxoglutarate + dioxygen => luteolin + succinate + CO2 + H2O (EC 1.14.11.22; RXN-7687)
   no enzyme is linked to this step in the database
6. H+ + (2S)-eriodictyol + NADPH + dioxygen => luteolin + NADP+ + 2 H2O (EC 1.14.13; RXN-7653)
   no enzyme is linked to this step in the database
   follows step 4

Genes (11): TP57577_TGAC_V2_GENE1057, TP57577_TGAC_V2_GENE40529, TP57577_TGAC_V2_GENE15898, TP57577_TGAC_V2_GENE2040, TP57577_TGAC_V2_GENE31145, TP57577_TGAC_V2_GENE12148, TP57577_TGAC_V2_GENE13828, TP57577_TGAC_V2_GENE12269, TP57577_TGAC_V2_GENE12272, TP57577_TGAC_V2_GENE12214, TP57577_TGAC_V2_GENE13827
